L-tryptophan biosynthesis in Paenibacillus sambharensis

Class: Amino-acid biosynthesis. Proteins placed by automatic annotation (unreviewed entries).

Sub-pathway: L-tryptophan from chorismate
Step 1 of 5: anthranilate synthase (EC 4.1.3.27). Genes: DNH61_05740 (A0A2W1LP52), trpE (DNH61_23245, A0A2W1LQ60)
  chorismate + L-glutamine = anthranilate + pyruvate + L-glutamate + H(+) [RHEA:21732]
Step 2 of 5: anthranilate phosphoribosyltransferase (EC 2.4.2.18). Genes: trpD (DNH61_23250, A0A2W1L0T9)
  N-(5-phospho-beta-D-ribosyl)anthranilate + diphosphate = 5-phospho-alpha-D-ribose 1-diphosphate + anthranilate [RHEA:11768]
Step 3 of 5: phosphoribosylanthranilate isomerase (EC 5.3.1.24). Genes: trpF (DNH61_23260, A0A2W1L608)
  N-(5-phospho-beta-D-ribosyl)anthranilate = 1-(2-carboxyphenylamino)-1-deoxy-D-ribulose 5-phosphate [RHEA:21540]
Step 4 of 5: indole-3-glycerol-phosphate synthase (EC 4.1.1.48). Genes: trpC (DNH61_23255, A0A2W1L3T4)
  1-(2-carboxyphenylamino)-1-deoxy-D-ribulose 5-phosphate + H(+) = (1S,2R)-1-C-(indol-3-yl)glycerol 3-phosphate + CO2 + H2O [RHEA:23476]
Step 5 of 5: tryptophan synthase (EC 4.2.1.20). Genes: trpA (DNH61_23270, A0A2W1LEP5), trpB (DNH61_23265, A0A2W1LNZ4)
  (1S,2R)-1-C-(indol-3-yl)glycerol 3-phosphate + L-serine = D-glyceraldehyde 3-phosphate + L-tryptophan + H2O [RHEA:10532]
